Protein homeostasis > ubiquitin-proteasome system > ubiquitin-fold protein conjugation > ubiquitin conjugation (ubiquitylation) > polyubiquitination > Ubc13-Uev1 conjugating E2 complex > component Uev1
Oryza sativa Kitaake, MapMan bin assignment (PLAZA 5.0)

Identifier: 19.2.2.1.5.1.2
Parent bin: Protein homeostasis > ubiquitin-proteasome system > ubiquitin-fold protein conjugation > ubiquitin conjugation (ubiquitylation) > polyubiquitination > Ubc13-Uev1 conjugating E2 complex

Genes assigned to this bin (4):
OsKitaake12g203600, OsKitaake03g312500, OsKitaake04g315700, OsKitaake09g040400
